A KEGG organism pathway
Organism: Alpha proteobacterium HIMB5 (Prokaryotes > Bacteria > Alphaproteobacteria > unclassified Pelagibacteraceae)
Projected from a reference pathway through KEGG orthologs, so not all of it need apply to this organism.

Reactions:
UDP-glucose <=> UDP-glucuronate. UDP-glucose + H2O + 2 NAD+ <=> UDP-glucuronate + 2 NADH + 2 H+ (R00286, EC 1.1.1.22). Catalysed by UDPglucose 6-dehydrogenase: HIMB5_00007410.
D-Glucose 1-phosphate => UDP-glucose. UTP + D-Glucose 1-phosphate <=> Diphosphate + UDP-glucose (R00289, EC 2.7.7.9). Catalysed by UTP--glucose-1-phosphate uridylyltransferase: HIMB5_00007420.
D-Ribulose 5-phosphate <=> D-Xylulose 5-phosphate (R01529, EC 5.1.3.1). Catalysed by ribulose-phosphate 3-epimerase: HIMB5_00013990.

Compounds on the reference map, across all species:
Pyruvate; 2-Oxoglutarate; UDP-glucose; D-Glucose 1-phosphate; Glycerone phosphate; Glycerol; UDP-glucuronate; D-Xylose; D-Glucuronate; D-Ribulose 5-phosphate; 2-Dehydro-3-deoxy-D-gluconate; D-Arabinose; D-Xylulose 5-phosphate; L-Arabinose; Glycolaldehyde; D-Ribulose; D-Xylulose; L-Xylulose; D-Galacturonate; Xylitol; 2,5-Dioxopentanoate; Pectate; Ribitol; D-Lyxose; D-Xylonate; L-Ribulose; D-Mannonate; L-Arabitol; D-Tagaturonate; 3-Dehydro-L-gulonate; Pectin; CDP-ribitol; L-Gulonate; D-Altronate; D-Fructuronate; D-Ribitol 5-phosphate; L-Ribulose 5-phosphate; L-Lyxose; D-Arabitol; D-Xylonolactone; Digalacturonate; L-Glyceraldehyde; D-Xylono-1,4-lactone; beta-D-Glucuronoside; L-Xylulose 5-phosphate; 2-Dehydro-3-deoxy-D-xylonate; 5-Dehydro-4-deoxy-D-glucuronate; (4S)-4,6-Dihydroxy-2,5-dioxohexanoate; (4R,5S)-4,5,6-Trihydroxy-2,3-dioxohexanoate; D-Glucuronate 1-phosphate; L-Xylonate; L-Lyxonate; 4-(4-Deoxy-alpha-D-gluc-4-enuronosyl)-D-galacturonate; L-Xylulose 1-phosphate; 3-Dehydro-L-gulonate 6-phosphate; L-Galactonate; 2-Dehydro-3-deoxy-L-galactonate; D-Ribulose 1-phosphate; 4-Deoxy-L-threo-hex-4-enopyranuronate

The pathway described above: Pentose and glucuronate interconversions - Alpha proteobacterium HIMB5
KEGG pathway apm00040
Class: Metabolism > Carbohydrate metabolism

Related pathways:
Glycolysis / Gluconeogenesis; Citrate cycle (TCA cycle); Pentose phosphate pathway; Galactose metabolism; Ascorbate and aldarate metabolism; Amino sugar and nucleotide sugar metabolism; Glycerolipid metabolism; Inositol phosphate metabolism; Riboflavin metabolism
